Heme O biosynthesis in Mycoplana azooxidifex

Class: Porphyrin-containing compound metabolism. Proteins placed by automatic annotation (unreviewed entries).

Sub-pathway: heme O from protoheme
Step 1 of 1: heme o synthase (EC 2.5.1.141). Genes: ctaB (GGQ64_001065, A0A7W6D336)
  heme b + (2E,6E)-farnesyl diphosphate + H2O = Fe(II)-heme o + diphosphate [RHEA:28070]
